Cysteine biosynthesis in Thermovirga lienii DSM 17291

Genome GCF_000233775.1 (Synergistota); 2 of 8 orthologous groups present.

- CysE, Serine acetyltransferase (COG1045; EC 2.3.1.30): TLIE_RS01845 (WP_014162526.1, 226 aa)
- CysK, Cysteine synthase (COG0031; EC 2.5.1.47): TLIE_RS01840 (WP_014162525.1, 306 aa), TLIE_RS08625 (WP_014163801.1, 317 aa), TLIE_RS08755 (WP_014163826.1, 473 aa), TLIE_RS08935 (WP_244406371.1, 493 aa)
Not found in this genome: CysN (COG2895), MET3 (COG2046), CysC (COG0529), CysH (COG0175), CysJ (COG0369), CysI (COG0155)
